UMP biosynthesis via de novo pathway in Streptomyces ficellus

Class: Pyrimidine metabolism. Proteins placed by automatic annotation (unreviewed entries).

Sub-pathway: (S)-dihydroorotate from bicarbonate
Step 1 of 3: carbamoyl-phosphate synthase (glutamine-hydrolyzing) (EC 6.3.5.5); glutaminase (EC 3.5.1.2). Genes: carA (EIZ62_27820, A0A6I6FF17)
  hydrogencarbonate + L-glutamine + 2 ATP + H2O = carbamoyl phosphate + L-glutamate + 2 ADP + phosphate + 2 H(+) [RHEA:18633]
  L-glutamine + H2O = L-glutamate + NH4(+) [RHEA:15889]
Step 1 of 3: carbamoyl-phosphate synthase (glutamine-hydrolyzing) (EC 6.3.5.5); carbamoyl-phosphate synthase (ammonia) (EC 6.3.4.16). Genes: carB (EIZ62_27825, A0A6I6FMX1)
  hydrogencarbonate + L-glutamine + 2 ATP + H2O = carbamoyl phosphate + L-glutamate + 2 ADP + phosphate + 2 H(+) [RHEA:18633]
  hydrogencarbonate + NH4(+) + 2 ATP = carbamoyl phosphate + 2 ADP + phosphate + 2 H(+) [RHEA:18029]
Step 2 of 3: aspartate carbamoyltransferase (EC 2.1.3.2). Genes: pyrB (EIZ62_27805, A0A6I6FQC6)
  carbamoyl phosphate + L-aspartate = N-carbamoyl-L-aspartate + phosphate + H(+) [RHEA:20013]
Step 3 of 3: dihydroorotase (EC 3.5.2.3). Genes: pyrC (EIZ62_27810, A0A6I6FD56)
  (S)-dihydroorotate + H2O = N-carbamoyl-L-aspartate + H(+) [RHEA:24296]

Sub-pathway: orotate from (S)-dihydroorotate (quinone route)
Step 1 of 1: dihydroorotate dehydrogenase (quinone) (EC 1.3.5.2). Genes: pyrD (EIZ62_27830, A0A6I6FC78)
  (S)-dihydroorotate + a quinone = orotate + a quinol [RHEA:30187]

Sub-pathway: UMP from orotate
Step 1 of 2: orotate phosphoribosyltransferase (EC 2.4.2.10). Genes: pyrE (EIZ62_15075, A0A6I6F6X8)
  orotidine 5'-phosphate + diphosphate = orotate + 5-phospho-alpha-D-ribose 1-diphosphate [RHEA:10380]
Step 2 of 2: orotidine-5'-phosphate decarboxylase (EC 4.1.1.23). Genes: pyrF (EIZ62_27835, A0A6I6FEK4)
  orotidine 5'-phosphate + H(+) = UMP + CO2 [RHEA:11596]
